One subsystem of Path2Models BMID000000140616, a genome-scale metabolic model of Sulfobacillus acidophilus (strain ATCC 700253 / DSM 10332 / NAL): 2 reactions and 7 genes.
The model assigns no subsystems; reactions are grouped by the KEGG pathway of their KEGG reaction, so a group may be only a fragment of its pathway. Arrows are two-way because the pipeline did not curate directions.

reaction | equation | compartment | EC | gene rule | PMID
Acetyl-CoA:acetyl-CoA C-acetyltransferase | CoA + acetoacetyl-CoA(4-) ⇌ 2 acetyl-CoA(4-) | intracellular | 2.3.1.16, 2.3.1.9 | Sulac_2038 or Sulac_2688 or Sulac_3203 | -
(S)-3-hydroxy-3-methylglutaryl-CoA acetoacetate-lyase (acetyl-CoA-forming) | acetoacetate + acetyl-CoA(4-) ⇌ (3S)-3-hydroxy-3-methylglutaryl-CoA(5-) | intracellular | 4.1.3.4 | Sulac_0862 or Sulac_1266 or MetaCyc_GHYT_887_MONOMER or MetaCyc_GHYT_1296_MONOMER | -

Genes: Sulac_2038, Sulac_2688, Sulac_3203, Sulac_0862, Sulac_1266, MetaCyc_GHYT_887_MONOMER, MetaCyc_GHYT_1296_MONOMER

Subsystem: Synthesis and degradation of ketone bodies